Histidine metabolism in Acetobacterium wieringae DSM 1911
Subsystem of AGORA2 Acetobacterium wieringae DSM 1911, a genome-scale metabolic model of Acetobacterium wieringae DSM 1911, version 2.01. It holds 11 reactions and 12 genes.

1. ATP phosphoribosyltransferase (ATPPRT), EC 2.4.2.17
   ATP + 5-Phospho-alpha-D-ribose 1-diphosphate => Diphosphate + 1-(5-Phosphoribosyl)-ATP  (cytosol)
   Genes: ACWI_RS09265 or (ACWI_RS09270 and unknown gene)

2. phosphoribosyl-ATP pyrophosphatase (PRATPP), EC 3.6.1.31
   H2O + 1-(5-Phosphoribosyl)-ATP => H+ + Diphosphate + 1-(5-Phosphoribosyl)-AMP  (cytosol)
   Genes: ACWI_RS09230 and ACWI_RS09230

3. phosphoribosyl-AMP cyclohydrolase (PRAMPC), EC 3.5.4.19
   H2O + 1-(5-Phosphoribosyl)-AMP => 1-(5-Phosphoribosyl)-5-[(5-phosphoribosylamino)methylideneamino]imidazole-4-carboxamide  (cytosol)
   Genes: ACWI_RS09230 and ACWI_RS09230

4. 1-(5-phosphoribosyl)-5-[(5-phosphoribosylamino)methylideneamino)imidazole-4-carboxamide isomerase (PRMICI), EC 5.3.1.16
   1-(5-Phosphoribosyl)-5-[(5-phosphoribosylamino)methylideneamino]imidazole-4-carboxamide <=> 5-[(5-phospho-1-deoxyribulos-1-ylamino)methylideneamino]-1-(5-phosphoribosyl)imidazole-4-carboxamide  (cytosol)
   Genes: ACWI_RS09240

5. Imidazole-glycerol-3-phosphate synthase (IG3PS), EC 2.4.2.-
   L-glutamine + 5-[(5-phospho-1-deoxyribulos-1-ylamino)methylideneamino]-1-(5-phosphoribosyl)imidazole-4-carboxamide => 5-Amino-1-(5-Phospho-D-ribosyl)imidazole-4-carboxamide + D-erythro-1-(Imidazol-4-yl)glycerol 3-phosphate + L-glutamate + H+  (cytosol)
   Genes: ACWI_RS09235 and ACWI_RS09245

6. imidazoleglycerol-phosphate dehydratase (IGPDH), EC 4.2.1.19
   D-erythro-1-(Imidazol-4-yl)glycerol 3-phosphate => H2O + 3-(Imidazol-4-yl)-2-oxopropyl phosphate  (cytosol)
   Genes: ACWI_RS09250

7. Histidinol-phosphate aminotransferase (EC 2.6.1.9) (HSTPTr)
   2-Oxoglutarate + L-Histidinol phosphate <=> L-glutamate + 3-(Imidazol-4-yl)-2-oxopropyl phosphate  (cytosol)
   Genes: unknown gene and ACWI_RS09255

8. histidinol-phosphatase (HISTP), EC 3.1.3.15
   H2O + L-Histidinol phosphate => L-Histidinol + phosphate  (cytosol)
   Genes: ACWI_RS06090

9. L-histidinol:NAD+ oxidoreductase (HISTDOX)
   L-Histidinol + NAD+ <=> H+ + L-Histidinal + NADH  (cytosol)
   Genes: ACWI_RS09260

10. L-histidinal:NAD+ oxidoreductase (HISTLOX)
   H2O + L-Histidinal + NAD+ => 2 H+ + L-histidine + NADH  (cytosol)
   Genes: ACWI_RS09260

11. iad[c] amidohydrolase (INHINDH), EC 3.5.1.4
   H2O + Indole-3-acetamide => indole-3-acetate + Ammonium  (cytosol)
   Genes: ACWI_RS04670 or ACWI_RS16725